Organism: Ipomoea triloba

Inferred computationally, by protein orthology, from the curated rice pathway; names of forms and residue numbers follow that pathway's proteins.

Steps (the source gives no order):

Reaction 1: trans-zeatin+UDP-D-glucose->trans-zeatin-7-N-glucoside+UDP
Reaction: trans-zeatin + UDP-Glc → trans-zeatin-7-N-glucoside + UDP
Takes place in: cytosol
Where:
  UDP-Glc = UDP-alpha-D-glucose(2-)

Reaction 2: dihydrozeatin+UDP-D-glucose->dihydrozeatin-7-N-dihydrozeatin+UDP
Reaction: dihydrozeatin + UDP-Glc → dihydrozeatin-7-N-dihydrozeatin + UDP
Takes place in: cytosol

Reaction 3: isopentenyladenine+UDP-D-glucose->isopentenyladenine-7-N-glucoside+UDP
Reaction: isopentenyladenine + UDP-Glc → isopentenyladenine-7-N-glucoside + UDP
Takes place in: cytosol
Where:
  isopentenyladenine = N(6)-dimethylallyladenine

Reaction 4: benzyladenine+UDP-D-glucose->benzyladenine-7-N-glucoside+UDP
Reaction: benzyladenine + UDP-Glc → benzyladenine-7-N-glucoside + UDP
Takes place in: cytosol
Where:
  benzyladenine = N-benzyladenine

Reaction 5: kinetin+UDP-D-glucose->kinetin-7-N-glucoside+UDP
Reaction: kinetin + UDP-Glc → kinetin-7-N-glucoside + UDP
Takes place in: cytosol

Reaction 6: cis-zeatin+UDP-D-glucose->cis-zeatin-7-N-glucoside+UDP
Reaction: cis-zeatin + UDP-Glc → cis-zeatin-7-N-glucoside + UDP
Takes place in: cytosol
Enzyme or catalyst: UDP glucosyltransferase, hexosyltransferase activity (EC 2.4.1)
Where:
  UDP glucosyltransferase = any of Homologues of UDP-glucoronosyl and UDP-glucosyl transferase domain containing protein (LOC_OS07G13770.1), Homologues of flavonol-3-O-glycoside-7-O-glucosyltransferase 1 (LOC_OS01G08090.1)
  Homologues of UDP-glucoronosyl and UDP-glucosyl transferase domain containing protein (LOC_OS07G13770.1) = any of LOC116014815, LOC116004087, LOC116015588
  Homologues of flavonol-3-O-glycoside-7-O-glucosyltransferase 1 (LOC_OS01G08090.1) = any of LOC116007506, LOC116030905

Reaction 7: trans-zeatin-O-glucoside+UDP-D-glucose->trans-zeatin-O-glucoside-7-N-glucoside+UDP
Reaction: trans-zeatin-O-glucoside + UDP-Glc → trans-zeatin-O-glucoside-7-N-glucoside + UDP
Takes place in: cytosol

Members (5): LOC116004087, LOC116007506, LOC116014815, LOC116015588, LOC116030905

These steps make up the pathway: Cytokinins 7-N-glucoside biosynthesis
Plant Reactome R-ITR-1119292; GO: cytokinin biosynthetic process (GO:0009691)

Part of: Hormone signaling, transport, and metabolism